Pathway: Riboflavin metabolism - Bacillus glycinifermentans
KEGG pathway bgy00740
Organism: Bacillus glycinifermentans (Prokaryotes > Bacteria > Bacilli > Bacillus)
The steps and any description are KEGG's general ones. This genome's genes are matched to them by orthology.
Class: Metabolism > Metabolism of cofactors and vitamins

[Riboflavin biosynthesis, plants and bacteria, GTP => riboflavin/FMN/FAD (module M00125, complete in this genome)]
(1) GTP => 2,5-Diamino-6-(5-phospho-D-ribosylamino)pyrimidin-4(3H)-one. GTP + 4 H2O <=> Formate + 2,5-Diamino-6-(5-phospho-D-ribosylamino)pyrimidin-4(3H)-one + 2 Orthophosphate (R00425, EC 3.5.4.25). Catalysed by 3,4-dihydroxy 2-butanone 4-phosphate synthase / GTP cyclohydrolase II: ribBA (BGLY_2736).
(2) 2,5-Diamino-6-(5-phospho-D-ribosylamino)pyrimidin-4(3H)-one => 5-Amino-6-(5'-phosphoribosylamino)uracil. 2,5-Diamino-6-(5-phospho-D-ribosylamino)pyrimidin-4(3H)-one + H2O <=> 5-Amino-6-(5'-phosphoribosylamino)uracil + Ammonia (R03459, EC 3.5.4.26). Catalysed by diaminohydroxyphosphoribosylaminopyrimidine deaminase / 5-amino-6-(5-phosphoribosylamino)uracil reductase: ribD (BGLY_2738).
(3) 5-Amino-6-(5'-phosphoribosylamino)uracil => 5-Amino-6-(5'-phospho-D-ribitylamino)uracil. 5-Amino-6-(5'-phospho-D-ribitylamino)uracil + NADP+ <=> 5-Amino-6-(5'-phosphoribosylamino)uracil + NADPH + H+ (R03458, EC 1.1.1.193). Catalysed by diaminohydroxyphosphoribosylaminopyrimidine deaminase / 5-amino-6-(5-phosphoribosylamino)uracil reductase: ribD.
(4) 5-Amino-6-(5'-phospho-D-ribitylamino)uracil => 5-Amino-6-(1-D-ribitylamino)uracil. 5-Amino-6-(5'-phospho-D-ribitylamino)uracil + H2O <=> 5-Amino-6-(1-D-ribitylamino)uracil + Orthophosphate (R07280, EC 3.1.3.104). Catalysed by 5-amino-6-(5-phospho-D-ribitylamino)uracil phosphatase: yitU (BGLY_1231), ywtE (BGLY_4233), ycsE (BGLY_0509).
(5) New starting compound: D-Ribulose 5-phosphate => L-3,4-Dihydroxybutan-2-one 4-phosphate. D-Ribulose 5-phosphate <=> L-3,4-Dihydroxybutan-2-one 4-phosphate + Formate (R07281, EC 4.1.99.12). Catalysed by 3,4-dihydroxy 2-butanone 4-phosphate synthase / GTP cyclohydrolase II: ribBA.
(6) 5-Amino-6-(1-D-ribitylamino)uracil + L-3,4-Dihydroxybutan-2-one 4-phosphate => 6,7-Dimethyl-8-(D-ribityl)lumazine. 5-Amino-6-(1-D-ribitylamino)uracil + L-3,4-Dihydroxybutan-2-one 4-phosphate <=> 6,7-Dimethyl-8-(D-ribityl)lumazine + 2 H2O + Orthophosphate (R04457, EC 2.5.1.78). Catalysed by 6,7-dimethyl-8-ribityllumazine synthase: ribH (BGLY_2735).
(7) 6,7-Dimethyl-8-(D-ribityl)lumazine => Riboflavin. 2 6,7-Dimethyl-8-(D-ribityl)lumazine <=> Riboflavin + 5-Amino-6-(1-D-ribitylamino)uracil (R00066, EC 2.5.1.9). Catalysed by riboflavin synthase: ribE (BGLY_2737).
(8) Riboflavin => FMN. ATP + Riboflavin <=> ADP + FMN (R00549, EC 2.7.1.26). Catalysed by riboflavin kinase / FMN adenylyltransferase: ribC (BGLY_1886).
(9) FMN => FAD. ATP + FMN <=> Diphosphate + FAD (R00161, EC 2.7.7.2). Catalysed by riboflavin kinase / FMN adenylyltransferase: ribC.

[Further reactions]
- FMN => Reduced FMN. Reduced FMN + NAD+ <=> FMN + NADH + H+ (R05705, EC 1.5.1.39). Catalysed by FMN reductase [NAD(P)H]: nfrA2 (BGLY_0483).
- Dimethylallyl phosphate + Reduced FMN => Prenylated FMNH2. Dimethylallyl phosphate + Reduced FMN <=> Prenylated FMNH2 + Orthophosphate (R11225, EC 2.5.1.129). Catalysed by flavin prenyltransferase: yclB (BGLY_0440).
- FMN => Reduced FMN. Reduced FMN + NADP+ <=> FMN + NADPH + H+ (R05706, EC 1.5.1.38, 1.5.1.39). Catalysed by FMN reductase (NADPH): nfrA1 (BGLY_4428); FMN reductase [NAD(P)H]: nfrA2.
- Dimethylallyl diphosphate => Dimethylallyl phosphate. Dimethylallyl diphosphate + H2O <=> Dimethylallyl phosphate + Orthophosphate (R12896, EC 3.6.1.-). Catalysed by ADP-ribose diphosphatase: nudF (BGLY_2777).
- Prenol => Dimethylallyl phosphate. Prenol + ATP <=> Dimethylallyl phosphate + ADP (R12897, EC 2.7.1.-). Catalysed by hydroxyethylthiazole kinase: thiM (BGLY_4448).

[Compounds on the reference map, across all species]
FAD; GTP; FMN; D-Ribulose 5-phosphate; Dimethylallyl diphosphate; Riboflavin; Ribitol; Reduced riboflavin; 5-Amino-6-(5'-phosphoribosylamino)uracil; 2,5-Diamino-6-(5-phospho-D-ribosylamino)pyrimidin-4(3H)-one; FADH2; Prenol; Lumichrome; Reduced FMN; Dimethylbenzimidazole; 6,7-Dimethyl-8-(D-ribityl)lumazine; 5-Amino-6-(5'-phospho-D-ribitylamino)uracil; 5-Amino-6-(1-D-ribitylamino)uracil; 7-Hydroxy-6-methyl-8-ribityllumazine; L-3,4-Dihydroxybutan-2-one 4-phosphate; 2-Amino-5-formylamino-6-(5-phospho-D-ribosylamino)pyrimidin-4(3H)-one; 2,5-Diamino-6-(5-phospho-D-ribitylamino)pyrimidin-4(3H)-one; Dimethylallyl phosphate; Prenylated FMNH2

[Modules complete in this genome]
- Riboflavin biosynthesis, plants and bacteria, GTP => riboflavin/FMN/FAD (M00125)

[Related pathways]
- Pentose phosphate pathway; Pentose and glucuronate interconversions; Purine metabolism; Porphyrin metabolism; Terpenoid backbone biosynthesis
